Phosphatidylserine biosynthesis in Tichodroma muraria

Class: Phospholipid metabolism. Proteins placed by automatic annotation (unreviewed entries).

Member: L-serine-phosphatidylethanolamine phosphatidyltransferase (EC 2.7.8.29). Genes: Ptdss1_1 (TICMUR_R12702, A0A850Z667)
  a 1,2-diacyl-sn-glycero-3-phosphoethanolamine + L-serine = a 1,2-diacyl-sn-glycero-3-phospho-L-serine + ethanolamine [RHEA:27606]
Member: L-serine-phosphatidylethanolamine phosphatidyltransferase (EC 2.7.8.29). Genes: Ptdss1_0 (TICMUR_R02912, A0A850YYF3)
  a 1,2-diacyl-sn-glycero-3-phosphoethanolamine + L-serine = a 1,2-diacyl-sn-glycero-3-phospho-L-serine + ethanolamine [RHEA:27606]
  1-octadecanoyl-2-(5Z,8Z,11Z,14Z)-eicosatetraenoyl-sn-glycero-3-phosphoethanolamine + L-serine = 1-octadecanoyl-2-(5Z,8Z,11Z,14Z)-eicosatetraenoyl-sn-glycero-3-phosphoserine + ethanolamine [RHEA:41500]
  1-(1Z-octadecenyl)-2-(9Z-octadecenoyl)-sn-glycero-3-phosphoethanolamine + L-serine = 1-(1Z-octadecenyl)-2-(9Z-octadecenoyl)-sn-glycero-3-phospho-L-serine + ethanolamine [RHEA:41600]
  1-(1Z-octadecenyl)-2-(4Z,7Z,10Z,13Z,16Z,19Z-docosahexaenoyl)-sn-glycero-3-phosphoethanolamine + L-serine = 1-(1Z-octadecenyl)-2-(4Z,7Z,10Z,13Z,16Z,19Z-docosahexaenoyl)-sn-glycero-3-phospho-L-serine + ethanolamine [RHEA:41496]
  1-octadecanoyl-2-(9Z-octadecenoyl)-sn-glycero-3-phosphoethanolamine + L-serine = 1-octadecanoyl-2-(9Z-octadecenoyl)-sn-glycero-3-phospho-L-serine + ethanolamine [RHEA:40795]
  1-hexadecanoyl-2-(9Z-octadecenoyl)-sn-glycero-3-phosphoethanolamine + L-serine = 1-hexadecanoyl-2-(9Z-octadecenoyl)-sn-glycero-3-phospho-L-serine + ethanolamine [RHEA:41484]
  1-hexadecanoyl-2-(4Z,7Z,10Z,13Z,16Z,19Z-docosahexaenoyl)-sn-glycero-3-phosphoethanolamine + L-serine = 1-hexadecanoyl-2-(4Z,7Z,10Z,13Z,16Z,19Z-docosahexaenoyl)-sn-glycero-3-phosphoserine + ethanolamine [RHEA:41488]
  1-octadecanoyl-2-(4Z,7Z,10Z,13Z,16Z,19Z-docosahexaenoyl)-sn-glycero-3-phosphoethanolamine + L-serine = 1-octadecanoyl-2-(4Z,7Z,10Z,13Z,16Z,19Z-docosahexaenoyl)-sn-glycero-3-phosphoserine + ethanolamine [RHEA:41492]
  1-(1Z-octadecenyl)-2-(5Z,8Z,11Z,14Z- eicosatetraenoyl)-sn-glycero-3-phosphoethanolamine + L-serine = 1-(1Z-octadecenyl)-2-(5Z,8Z,11Z,14Z-eicosatetraenoyl)-sn-glycero-3-phospho-L-serine + ethanolamine [RHEA:41604]
